AGORA2 Eggerthella lenta DSM 11863: Nucleotide interconversion
Organism: Eggerthella lenta DSM 11863
48 reactions and 44 genes.

1. Adenylate Kinase (ADK1), EC 2.7.4.3
   AMP + ATP <=> 2 ADP  (cytosol)
   Genes: Eggerthella_lenta_DSM11863.CDS.160_CDS or Eggerthella_lenta_DSM11863.CDS.160
   Rhea 12976; KEGG R00127; MetaNetX MNXR95450

2. adenylate kinase (Inorganic triphosphate) (ADK2), EC 2.7.4.3
   AMP + triphosphate(5-) <=> ADP + Diphosphate  (cytosol)
   Genes: Eggerthella_lenta_DSM11863.CDS.160 or Eggerthella_lenta_DSM11863.CDS.160_CDS
   MetaNetX MNXR480

3. Adenylosuccinate Synthase (ADSS), EC 6.3.4.4
   L-aspartate + GTP + IMP => N6-(1,2-Dicarboxyethyl)-AMP + GDP + 2 proton + hydrogenphosphate  (cytosol)
   Genes: Eggerthella_lenta_DSM11863.CDS.1903 or Eggerthella_lenta_DSM11863.CDS.1903_CDS
   Rhea 15756; KEGG R01135; MetaNetX MNXR95495

4. 3, 5-Bisphosphate Nucleotidase (BPNT), EC 3.1.3.7, 3.1.3.97
   Water + adenosine 3,5-bismonophosphate(4-) => AMP + hydrogenphosphate  (cytosol)
   Rhea 10043; KEGG R00188; MetaNetX MNXR96321

5. Cytidylate Kinase (CMP) (CYTK1), EC 2.7.4.14, 2.7.4.25
   ATP + CMP <=> ADP + CDP  (cytosol)
   Genes: Eggerthella_lenta_DSM11863.CDS.856 or Eggerthella_lenta_DSM11863.CDS.2484 or Eggerthella_lenta_DSM11863.CDS.856_CDS or Eggerthella_lenta_DSM11863.CDS.2484_CDS
   Rhea 11603; KEGG R00512; MetaNetX MNXR97047

6. Nucleoside-Diphosphate Kinase (ATP:CDP) (NDPK3), EC 2.7.4.6
   ATP + CDP <=> ADP + CTP  (cytosol)
   Genes: Eggerthella_lenta_DSM11863.CDS.766_CDS or Eggerthella_lenta_DSM11863.CDS.766
   Rhea 25240; KEGG R00570; MetaNetX MNXR101936

7. dCTP deaminase (DCTPD2), EC 3.5.4.13
   CTP + Water + proton => Ammonium + UTP  (cytosol)
   Genes: Eggerthella_lenta_DSM11863.CDS.763 or Eggerthella_lenta_DSM11863.CDS.763_CDS
   MetaNetX MNXR82167

8. CTP Synthase (NH3) (CTPS1), EC 6.3.4.2
   ATP + Ammonium + UTP => ADP + CTP + 2 proton + hydrogenphosphate  (cytosol)
   Genes: Eggerthella_lenta_DSM11863.CDS.3106 or Eggerthella_lenta_DSM11863.CDS.3106_CDS
   Rhea 16600; KEGG R00571; MetaNetX MNXR96944

9. ribonucleoside-triphosphate reductase (CTP) (RNTR3), EC 1.17.4.2
   CTP + Reduced thioredoxin => dCTP + Water + Oxidized thioredoxin  (cytosol)
   Genes: Eggerthella_lenta_DSM11863.CDS.2058_CDS or Eggerthella_lenta_DSM11863.CDS.2517 or Eggerthella_lenta_DSM11863.CDS.2058 or Eggerthella_lenta_DSM11863.CDS.2517_CDS or Eggerthella_lenta_DSM11863.CDS.1398 or Eggerthella_lenta_DSM11863.CDS.1398_CDS
   KEGG R02022; MetaNetX MNXR104076

10. dCTP deaminase (DCTPD), EC 3.5.4.13
   dCTP + Water + proton => dUTP + Ammonium  (cytosol)
   Genes: Eggerthella_lenta_DSM11863.CDS.763_CDS or Eggerthella_lenta_DSM11863.CDS.763
   Rhea 22683; KEGG R02325; MetaNetX MNXR97201

11. Nucleoside-Diphosphate Kinase (ATP:dUDP) (NDPK6), EC 2.7.4.6
   ATP + dUDP <=> ADP + dUTP  (cytosol)
   Genes: Eggerthella_lenta_DSM11863.CDS.766 or Eggerthella_lenta_DSM11863.CDS.766_CDS
   Rhea 28585; KEGG R02331; MetaNetX MNXR101938

12. Nucleoside-Diphosphate Kinase (ATP:dCDP) (NDPK7), EC 2.7.4.6
   ATP + dCDP <=> ADP + dCTP  (cytosol)
   Genes: Eggerthella_lenta_DSM11863.CDS.766 or Eggerthella_lenta_DSM11863.CDS.766_CDS
   Rhea 27681; KEGG R02326; MetaNetX MNXR101939

13. Nucleoside-Diphosphate Kinase (ATP:UDP) (NDPK2), EC 2.7.4.6
   ATP + UDP <=> ADP + UTP  (cytosol)
   Genes: Eggerthella_lenta_DSM11863.CDS.766_CDS or Eggerthella_lenta_DSM11863.CDS.766
   Rhea 25101; KEGG R00156; MetaNetX MNXR101935

14. ribonucleoside-triphosphate reductase (UTP) (RNTR4), EC 1.17.4.2
   Reduced thioredoxin + UTP => dUTP + Water + Oxidized thioredoxin  (cytosol)
   Genes: Eggerthella_lenta_DSM11863.CDS.2058 or Eggerthella_lenta_DSM11863.CDS.2517 or Eggerthella_lenta_DSM11863.CDS.2058_CDS or Eggerthella_lenta_DSM11863.CDS.1398_CDS or Eggerthella_lenta_DSM11863.CDS.1398 or Eggerthella_lenta_DSM11863.CDS.2517_CDS
   KEGG R02023; MetaNetX MNXR104079

15. Ribonucleoside-Diphosphate Reductase (CDP) (RNDR3), EC 1.17.4.1
   CDP + Reduced thioredoxin => dCDP + Water + Oxidized thioredoxin  (cytosol)
   Genes: (Eggerthella_lenta_DSM11863.CDS.1090 or Eggerthella_lenta_DSM11863.CDS.1090_CDS) or (Eggerthella_lenta_DSM11863.CDS.1092_CDS or Eggerthella_lenta_DSM11863.CDS.1092)
   KEGG R02024; MetaNetX MNXR104064

16. Cytidylate Kinase (dCMP) (CYTK2), EC 2.7.4.13, 2.7.4.14, 2.7.4.25
   ATP + dCMP <=> ADP + dCDP  (cytosol)
   Genes: Eggerthella_lenta_DSM11863.CDS.2484_CDS or Eggerthella_lenta_DSM11863.CDS.856_CDS or Eggerthella_lenta_DSM11863.CDS.2484 or Eggerthella_lenta_DSM11863.CDS.856
   Rhea 25097; KEGG R01665; MetaNetX MNXR97053

17. Deoxyguanylate Kinase (dGMP:ATP) (DGK1), EC 2.7.4.12, 2.7.4.13, 2.7.4.8
   ATP + dGMP <=> ADP + dGDP  (cytosol)
   Genes: (Eggerthella_lenta_DSM11863.CDS.357_CDS or Eggerthella_lenta_DSM11863.CDS.357) or (Eggerthella_lenta_DSM11863.CDS.357_CDS or Eggerthella_lenta_DSM11863.CDS.357)
   Rhea 12700; KEGG R02090; MetaNetX MNXR97320

18. Nucleoside-Diphosphate Kinase (ATP:dGDP) (NDPK5), EC 2.7.4.6
   ATP + dGDP <=> ADP + dGTP  (cytosol)
   Genes: Eggerthella_lenta_DSM11863.CDS.766_CDS or Eggerthella_lenta_DSM11863.CDS.766
   Rhea 27693; KEGG R01857; MetaNetX MNXR96118

19. Deoxyuridine Phosphorylase (DURIPP), EC 2.4.2.1, 2.4.2.2, 2.4.2.3, 2.4.2.4
   Deoxyuridine + hydrogenphosphate <=> 2-Deoxy-D-ribose 1-phosphate + uracil  (cytosol)
   Genes: Eggerthella_lenta_DSM11863.CDS.2927_CDS or Eggerthella_lenta_DSM11863.CDS.2927
   Rhea 22827; KEGG R02484; MetaNetX MNXR97818

20. IMP Dehydrogenase (IMPD), EC 1.1.1.205
   Water + IMP + Nicotinamide adenine dinucleotide => proton + Nicotinamide adenine dinucleotide - reduced + Xanthosine 5-phosphate  (cytosol)
   Genes: Eggerthella_lenta_DSM11863.CDS.1651 or Eggerthella_lenta_DSM11863.CDS.1651_CDS
   Rhea 11711; KEGG R01130; MetaNetX MNXR100830

21. GMP Synthase (GMPS2), EC 6.3.5.2
   ATP + L-glutamine + Water + Xanthosine 5-phosphate => AMP + L-glutamate + GMP + 2 proton + Diphosphate  (cytosol)
   Genes: Eggerthella_lenta_DSM11863.CDS.963 or Eggerthella_lenta_DSM11863.CDS.496 or Eggerthella_lenta_DSM11863.CDS.963_CDS or Eggerthella_lenta_DSM11863.CDS.496_CDS
   Rhea 11683; KEGG R01231; MetaNetX MNXR100384

22. Guanylate Kinase (GMP:ATP) (GK1), EC 2.7.4.8
   ATP + GMP <=> ADP + GDP  (cytosol)
   Genes: (Eggerthella_lenta_DSM11863.CDS.357_CDS or Eggerthella_lenta_DSM11863.CDS.357) or (Eggerthella_lenta_DSM11863.CDS.357 or Eggerthella_lenta_DSM11863.CDS.357_CDS)
   Rhea 20783; KEGG R00332; MetaNetX MNXR100144

23. guanylate kinase (GMPdATP) (GK2), EC 2.7.4.8
   dATP + GMP <=> dADP + GDP  (cytosol)
   Genes: Eggerthella_lenta_DSM11863.CDS.357 or Eggerthella_lenta_DSM11863.CDS.357_CDS
   MetaNetX MNXR69139

24. Nucleoside-Diphosphate Kinase (ATP:dADP) (NDPK8), EC 2.7.4.6
   ATP + dADP <=> ADP + dATP  (cytosol)
   Genes: Eggerthella_lenta_DSM11863.CDS.766_CDS or Eggerthella_lenta_DSM11863.CDS.766
   Rhea 27677; KEGG R01137; MetaNetX MNXR101940

25. ATP:AMP Phosphotransferase Ec:2.7.4.11 (r0345)
   ATP + dAMP(2-) <=> ADP + dADP  (cytosol)
   Genes: Eggerthella_lenta_DSM11863.CDS.160_CDS or Eggerthella_lenta_DSM11863.CDS.160
   MetaNetX MNXR68634

26. 5-Nucleotidase (GMP) (NTD9), EC 3.1.3.5
   GMP + Water => Guanosine + hydrogenphosphate  (cytosol)
   Genes: Eggerthella_lenta_DSM11863.CDS.3123_CDS or Eggerthella_lenta_DSM11863.CDS.3123
   Rhea 27717; KEGG R01227; MetaNetX MNXR100381

27. Guanosine Aminohydrolase (r1384), EC 3.5.4.15
   Guanosine + Water + proton <=> Ammonium + xanthosine  (cytosol)
   Genes: Eggerthella_lenta_DSM11863.CDS.2653_CDS or Eggerthella_lenta_DSM11863.CDS.2653
   KEGG R02145; MetaNetX MNXR105466

28. Purine-Nucleoside Phosphorylase (Xanthosine) (PUNP7), EC 2.4.2.-, 2.4.2.1
   hydrogenphosphate + xanthosine <=> alpha-D-Ribose 1-phosphate + Xanthine  (cytosol)
   Genes: Eggerthella_lenta_DSM11863.CDS.2927_CDS or Eggerthella_lenta_DSM11863.CDS.2927
   Rhea 27641; KEGG R02297; MetaNetX MNXR103349

29. Purine-Nucleoside Phosphorylase (Adenosine) (PUNP1), EC 2.4.2.1
   Adenosine + hydrogenphosphate <=> Adenine + alpha-D-Ribose 1-phosphate  (cytosol)
   Genes: Eggerthella_lenta_DSM11863.CDS.2927 or Eggerthella_lenta_DSM11863.CDS.2927_CDS
   Rhea 27645; KEGG R01561; MetaNetX MNXR103343

30. 5-Nucleotidase (XMP) (NTD10), EC 3.1.3.5
   Water + Xanthosine 5-phosphate => hydrogenphosphate + xanthosine  (cytosol)
   Genes: Eggerthella_lenta_DSM11863.CDS.3123_CDS or Eggerthella_lenta_DSM11863.CDS.3123
   Rhea 28533; KEGG R02719; MetaNetX MNXR102029

31. Nucleoside-Diphosphate Kinase (ATP:GDP) (NDPK1), EC 2.7.4.6
   ATP + GDP <=> ADP + GTP  (cytosol)
   Genes: Eggerthella_lenta_DSM11863.CDS.766_CDS or Eggerthella_lenta_DSM11863.CDS.766
   Rhea 27689; KEGG R00330; MetaNetX MNXR96119

32. ATP:nucleoside-phosphate phosphotransferase (NPPH)
   ATP + Nucleoside phosphate <=> ADP + Nucleoside diphosphate  (cytosol)
   Genes: Eggerthella_lenta_DSM11863.CDS.357_CDS or Eggerthella_lenta_DSM11863.CDS.357

33. 5-Nucleotidase (dAMP) (NTD6), EC 3.1.3.5, 3.1.3.89
   dAMP(2-) + Water => 2-deoxyadenosine + hydrogenphosphate  (cytosol)
   Genes: Eggerthella_lenta_DSM11863.CDS.3123_CDS or Eggerthella_lenta_DSM11863.CDS.3123
   Rhea 29374; KEGG R02088; MetaNetX MNXR102036

34. 5-Nucleotidase (AMP) (NTD7), EC 3.1.3.5
   AMP + Water => Adenosine + hydrogenphosphate  (cytosol)
   Genes: Eggerthella_lenta_DSM11863.CDS.3123_CDS or Eggerthella_lenta_DSM11863.CDS.3123
   Rhea 29378; KEGG R00183; MetaNetX MNXR102037

35. Adenosine Kinase (ADNK1), EC 2.7.1.20, 2.7.1.74
   Adenosine + ATP => ADP + AMP + proton  (cytosol)
   Genes: Eggerthella_lenta_DSM11863.CDS.2338_CDS or Eggerthella_lenta_DSM11863.CDS.2338
   Rhea 20827; KEGG R00185; MetaNetX MNXR95456

36. 5-Nucleotidase (dGMP) (NTD8), EC 3.1.3.5, 3.1.3.89
   dGMP + Water => Deoxyguanosine + hydrogenphosphate  (cytosol)
   Genes: Eggerthella_lenta_DSM11863.CDS.3123_CDS or Eggerthella_lenta_DSM11863.CDS.3123
   Rhea 29382; KEGG R01968; MetaNetX MNXR102038

37. Ribonucleoside-Diphosphate Reductase (ADP) (RNDR1), EC 1.17.4.1
   ADP + Reduced thioredoxin => dADP + Water + Oxidized thioredoxin  (cytosol)
   Genes: (Eggerthella_lenta_DSM11863.CDS.1090_CDS or Eggerthella_lenta_DSM11863.CDS.1090) or (Eggerthella_lenta_DSM11863.CDS.1092 or Eggerthella_lenta_DSM11863.CDS.1092_CDS)
   KEGG R02017; MetaNetX MNXR104060

38. Ribonucleoside-Diphosphate Reductase (GDP) (RNDR2), EC 1.17.4.1
   GDP + Reduced thioredoxin => dGDP + Water + Oxidized thioredoxin  (cytosol)
   Genes: (Eggerthella_lenta_DSM11863.CDS.1090 or Eggerthella_lenta_DSM11863.CDS.1090_CDS) or (Eggerthella_lenta_DSM11863.CDS.1092_CDS or Eggerthella_lenta_DSM11863.CDS.1092)
   KEGG R02019; MetaNetX MNXR104062

39. Ribonucleoside-Diphosphate Reductase (UDP) (RNDR4), EC 1.17.4.1
   Reduced thioredoxin + UDP => dUDP + Water + Oxidized thioredoxin  (cytosol)
   Genes: (Eggerthella_lenta_DSM11863.CDS.1090_CDS or Eggerthella_lenta_DSM11863.CDS.1090) or (Eggerthella_lenta_DSM11863.CDS.1092_CDS or Eggerthella_lenta_DSM11863.CDS.1092)
   KEGG R02018; MetaNetX MNXR104066

40. ATP:dUMP Phosphotransferase (URIDK3), EC 3.2.1.18
   ATP + dUMP <=> ADP + dUDP  (cytosol)
   Genes: Eggerthella_lenta_DSM11863.CDS.357_CDS or Eggerthella_lenta_DSM11863.CDS.357
   MetaNetX MNXR70065

41. ribonucleoside-triphosphate reductase (ATP) (RNTR1), EC 1.17.4.2
   ATP + Reduced thioredoxin => dATP + Water + Oxidized thioredoxin  (cytosol)
   Genes: Eggerthella_lenta_DSM11863.CDS.2517_CDS or Eggerthella_lenta_DSM11863.CDS.1398 or Eggerthella_lenta_DSM11863.CDS.1398_CDS or Eggerthella_lenta_DSM11863.CDS.2058_CDS or Eggerthella_lenta_DSM11863.CDS.2517 or Eggerthella_lenta_DSM11863.CDS.2058
   KEGG R02014; MetaNetX MNXR104070

42. ribonucleoside-triphosphate reductase (GTP) (RNTR2), EC 1.17.4.2
   GTP + Reduced thioredoxin => dGTP + Water + Oxidized thioredoxin  (cytosol)
   Genes: Eggerthella_lenta_DSM11863.CDS.2058_CDS or Eggerthella_lenta_DSM11863.CDS.2058 or Eggerthella_lenta_DSM11863.CDS.2517 or Eggerthella_lenta_DSM11863.CDS.1398 or Eggerthella_lenta_DSM11863.CDS.2517_CDS or Eggerthella_lenta_DSM11863.CDS.1398_CDS
   KEGG R02020; MetaNetX MNXR104073

43. thymidylate synthase  (Flavin-dependent, NAD) (TMDSf2), EC 2.1.1.148
   dUMP + Flavin adenine dinucleotide reduced + 5,10-Methylenetetrahydrofolate => dTMP + Flavin adenine dinucleotide oxidized + 5,6,7,8-Tetrahydrofolate  (cytosol)
   MetaNetX MNXR91762

44. DTMP Kinase (DTMPK), EC 2.7.4.12, 2.7.4.13, 2.7.4.9
   ATP + dTMP => ADP + dTDP  (cytosol)
   Genes: Eggerthella_lenta_DSM11863.CDS.2785_CDS or Eggerthella_lenta_DSM11863.CDS.2785 or Eggerthella_lenta_DSM11863.CDS.2896 or Eggerthella_lenta_DSM11863.CDS.2896_CDS
   Rhea 13520; KEGG R02094; MetaNetX MNXR97804

45. Nucleoside-Diphosphate Kinase (ATP:dTDP) (NDPK4), EC 2.7.4.6
   ATP + dTDP <=> ADP + dTTP  (cytosol)
   Genes: Eggerthella_lenta_DSM11863.CDS.766_CDS or Eggerthella_lenta_DSM11863.CDS.766
   Rhea 27685; KEGG R02093; MetaNetX MNXR101937

46. UMP Kinase (UMPK), EC 2.7.4.14, 2.7.4.22, 2.7.4.4
   ATP + UMP <=> ADP + UDP  (cytosol)
   Genes: (Eggerthella_lenta_DSM11863.CDS.160 or Eggerthella_lenta_DSM11863.CDS.160_CDS) or (Eggerthella_lenta_DSM11863.CDS.357 or Eggerthella_lenta_DSM11863.CDS.357_CDS)
   KEGG R00158; MetaNetX MNXR105118

47. ITPcytidine 5-phosphotransferase (CYTDK3), EC 2.7.4.14
   Cytidine + ITP(3-) => CMP + proton + IDP(3-)  (cytosol)
   Genes: Eggerthella_lenta_DSM11863.CDS.856 or Eggerthella_lenta_DSM11863.CDS.2484 or Eggerthella_lenta_DSM11863.CDS.856_CDS or Eggerthella_lenta_DSM11863.CDS.2484_CDS
   MetaNetX MNXR73711

48. Nucleoside-Diphosphate Kinase (ATP:IDP) (NDPK9), EC 2.7.4.6
   ATP + IDP(3-) <=> ADP + ITP(3-)  (cytosol)
   Genes: Eggerthella_lenta_DSM11863.CDS.766_CDS or Eggerthella_lenta_DSM11863.CDS.766
   Rhea 30350; KEGG R00722; MetaNetX MNXR101941